Phenylalanine metabolism in Leuconostoc gelidum KCTC 3527
Subsystem of AGORA2 Leuconostoc gelidum KCTC 3527, a genome-scale metabolic model of Leuconostoc gelidum KCTC 3527, version 2.01. It holds 13 reactions and 15 genes.
Reactions are grouped by the subsystem they have in other AGORA2 strains.

- D-Erythrose 4-phosphate + H2O + Phosphoenolpyruvate -> 2-Dehydro-3-deoxy-D-arabino-heptonate 7-phosphate + phosphate in the cytoplasm. 3-deoxy-D-arabino-heptulosonate 7-phosphate synthetase (EC 4.1.2.15), encoded by EUI_RS0108485 and unknown genes.
- 2-Dehydro-3-deoxy-D-arabino-heptonate 7-phosphate -> 3-Dehydroquinate + phosphate in the cytoplasm. 3-dehydroquinate synthase (EC 4.2.3.4), encoded by EUI_RS0108490 or WP_010687752.1.
- 3-Dehydroquinate -> 3-Dehydroshikimate + H2O in the cytoplasm. 3-dehydroquinate dehydratase, irreversible (EC 4.2.1.10), encoded by EUI_RS0108520.
- 3-Dehydroshikimate + H+ + NADPH <-> NADP+ + Shikimate in the cytoplasm. shikimate dehydrogenase (EC 1.1.1.25), encoded by EUI_RS0108480.
- ATP + Shikimate -> ADP + H+ + Shikimate 5-phosphate in the cytoplasm. shikimate kinase (EC 2.7.1.71), encoded by 927691.3.1638_1_10.peg.
- Phosphoenolpyruvate + Shikimate 5-phosphate <-> 5-O-(1-Carboxyvinyl)-3-phosphoshikimate + phosphate in the cytoplasm. 3-phosphoshikimate 1-carboxyvinyltransferase (EC 2.5.1.19), encoded by 927691.3.1636_6.peg.
- 5-O-(1-Carboxyvinyl)-3-phosphoshikimate -> chorismate + phosphate in the cytoplasm. chorismate synthase (EC 4.2.3.5), encoded by 927691.3.1635_9.peg.
- chorismate -> Prephenate in the cytoplasm. chorismate mutase (EC 5.4.99.5), encoded by 927691.3.1638_1_10.peg.
- L-Arogenate + Oxaloacetate <-> L-aspartate + Prephenate in the cytoplasm. L-arogenate:2-oxoglutarate aminotransferase (EC 2.6.1.57), encoded by 927691.3.1281_17_20.peg or 927691.3.1281_17_20.peg or 927691.3.1581_21.peg or 927691.3.1802_18.peg or 927691.3.379_18.peg.
- NAD+ + Quinate <-> 3-Dehydroquinate + H+ + NADH in the cytoplasm. Quinate:NAD+ 5-oxidoreductase, encoded by WP_010687750.1.
- 2 L-dopa + 2 2-Oxoglutarate <-> 2 3-(4-hydroxyphenyl)pyruvate + 2 L-glutamate + O2 in the cytoplasm. 3,4-Dihydroxy-L-phenylalanine:2-oxoglutarate aminotransferase, encoded by WP_010687840.1.
- 2-Oxoglutarate + L-phenylalanine <-> L-glutamate + keto-phenylpyruvate in the cytoplasm. Phenylalanine Transaminase (EC 2.6.1.1, 2.6.1.42, 2.6.1.5, 2.6.1.57, 2.6.1.58, 2.6.1.9), encoded by 927691.3.1281_17_20.peg or 927691.3.1281_17_20.peg or 927691.3.1581_21.peg or 927691.3.1802_18.peg or 927691.3.379_18.peg.
- H+ + L-phenylalanine -> CO2 + 2-phenylethanamine in the cytoplasm. L-Phenylalanine Carboxy-Lyase (EC 4.1.1.28, 4.1.1.53), encoded by WP_010016142.1.

Genes: 927691.3.1638_1_10.peg, 927691.3.1635_9.peg, EUI_RS0108485, WP_010687840.1, EUI_RS0108490, WP_010687752.1, EUI_RS0108520, 927691.3.1281_17_20.peg, 927691.3.1581_21.peg, 927691.3.1802_18.peg, 927691.3.379_18.peg, WP_010016142.1, 927691.3.1636_6.peg, WP_010687750.1, EUI_RS0108480